CFAP144P1
Organism: Homo sapiens
Evidence: text mining, prediction, high-throughput screens or automatic expansion of pathway diagrams; not curated as such by hand
Identifier: Q6ZVS7
Protein name: Protein CFAP144P1

Text-mined or predicted regulation:
Transcription factors without a cited paper, each regulates transcription of CFAP144P1: EGR1, FOXA1 [PAZAR, DoRothEA confidence D]

Intercellular roles and location: intracellular